# Pyrimidine metabolism - Glutamicibacter arilaitensis
KEGG pathway aai00240
Organism: Glutamicibacter arilaitensis (Prokaryotes > Bacteria > Actinomycetota > Glutamicibacter)
Derived from the reference map by orthology, which does not show that the pathway is active here.
Class: Metabolism > Nucleotide metabolism

## Pyrimidine deoxyribonucleotide biosynthesis, UDP => dTTP (module M00938, complete in this genome)
(1) UDP => dUDP. dUDP + Thioredoxin disulfide + H2O <=> Thioredoxin + UDP (R02018, EC 1.17.4.1). Catalysed by ribonucleoside-diphosphate reductase alpha chain: nrdE (AARI_17830), nrdE2 (AARI_29940); ribonucleoside-diphosphate reductase beta chain: nrdF (AARI_17820), nrdF2 (AARI_29930).
(2) dUDP <=> dUTP. ATP + dUDP <=> ADP + dUTP (R02331, EC 2.7.4.6). Catalysed by nucleoside-diphosphate kinase: ndk (AARI_18250).
(3) dUTP => dUMP. dUTP + H2O <=> dUMP + Diphosphate (R02100, EC 3.6.1.23). Catalysed by dUTP diphosphatase: dut (AARI_20070).
(4) dUMP => dTMP. dUMP + 5,10-Methylenetetrahydrofolate <=> Dihydrofolate + dTMP (R02101, EC 2.1.1.45). Catalysed by thymidylate synthase: thyA (AARI_23850).
(5) dTMP => dTDP. ATP + dTMP <=> ADP + dTDP (R02094, EC 2.7.4.9). Catalysed by dTMP kinase: tmk (AARI_05200).
(6) dTDP <=> dTTP. ATP + dTDP <=> ADP + dTTP (R02093, EC 2.7.4.6). Catalysed by nucleoside-diphosphate kinase: ndk.

## Pyrimidine ribonucleotide biosynthesis, UMP => UDP/UTP,CDP/CTP (module M00052, complete in this genome)
(1) UMP <=> UDP. ATP + UMP <=> ADP + UDP (R00158, EC 2.7.4.22). Catalysed by uridylate kinase: pyrH (AARI_09660).
(2) UDP <=> UTP. ATP + UDP <=> ADP + UTP (R00156, EC 2.7.4.6). Catalysed by nucleoside-diphosphate kinase: ndk.
(3) UTP => CTP. ATP + UTP + Ammonia <=> ADP + Orthophosphate + CTP (R00571, EC 6.3.4.2). Catalysed by CTP synthase: pyrG (AARI_11630). Alternatively: ATP + UTP + L-Glutamine + H2O <=> ADP + Orthophosphate + CTP + L-Glutamate (R00573, EC 6.3.4.2). Catalysed by CTP synthase: pyrG.
(4) CTP <=> CDP. ATP + CDP <=> ADP + CTP (R00570, EC 2.7.4.6). Catalysed by nucleoside-diphosphate kinase: ndk.

## Deoxyribonucleotide biosynthesis, ADP/GDP/CDP/UDP => dATP/dGTP/dCTP/dUTP (module M00053, complete in this genome)
(1) ADP => dADP. dADP + Thioredoxin disulfide + H2O <=> Thioredoxin + ADP (R02017, EC 1.17.4.1). Catalysed by ribonucleoside-diphosphate reductase alpha chain: nrdE, nrdE2; ribonucleoside-diphosphate reductase beta chain: nrdF, nrdF2.
(2) dADP => dATP. ATP + dADP <=> ADP + dATP (R01137, EC 2.7.4.6). Catalysed by nucleoside-diphosphate kinase: ndk.
(3) New starting compound: GDP => dGDP. dGDP + Thioredoxin disulfide + H2O <=> GDP + Thioredoxin (R02019, EC 1.17.4.1). Catalysed by ribonucleoside-diphosphate reductase alpha chain: nrdE, nrdE2; ribonucleoside-diphosphate reductase beta chain: nrdF, nrdF2.
(4) dGDP => dGTP. ATP + dGDP <=> ADP + dGTP (R01857, EC 2.7.4.6). Catalysed by nucleoside-diphosphate kinase: ndk.
(5) New starting compound: CDP => dCDP. dCDP + Thioredoxin disulfide + H2O <=> Thioredoxin + CDP (R02024, EC 1.17.4.1). Catalysed by ribonucleoside-diphosphate reductase alpha chain: nrdE, nrdE2; ribonucleoside-diphosphate reductase beta chain: nrdF, nrdF2.
(6) dCDP <=> dCTP. ATP + dCDP <=> ADP + dCTP (R02326, EC 2.7.4.6). Catalysed by nucleoside-diphosphate kinase: ndk.
(7) New starting compound: UDP => dUDP. Reaction R02018 (nrdE, nrdE2, nrdF, nrdF2), as in step 1 of module M00938.
(8) dUDP <=> dUTP. Reaction R02331 (ndk), as in step 2 of module M00938.

## De novo pyrimidine biosynthesis, glutamine (+ PRPP) => UMP (module M00051, partly present)
(1) L-Glutamine => Carbamoyl phosphate. 2 ATP + L-Glutamine + HCO3- + H2O <=> 2 ADP + Orthophosphate + L-Glutamate + Carbamoyl phosphate (R00575, EC 6.3.5.5). Catalysed by carbamoyl-phosphate synthase large subunit: carB (AARI_17130); carbamoyl-phosphate synthase small subunit: carA (AARI_17140).
(2) Carbamoyl phosphate => N-Carbamoyl-L-aspartate. Carbamoyl phosphate + L-Aspartate <=> Orthophosphate + N-Carbamoyl-L-aspartate (R01397, EC 2.1.3.2). Catalysed by aspartate carbamoyltransferase catalytic subunit: pyrB (AARI_17170).
(3) N-Carbamoyl-L-aspartate <=> (S)-Dihydroorotate. (S)-Dihydroorotate + H2O <=> N-Carbamoyl-L-aspartate (R01993, EC 3.5.2.3). Catalysed by dihydroorotase: pyrC (AARI_17160), pyrC (AARI_31540).
(4) (S)-Dihydroorotate <=> Orotate. (S)-Dihydroorotate + Quinone <=> Orotate + Hydroquinone (R01868, EC 1.3.5.2). Catalysed by dihydroorotate dehydrogenase: pyrD (AARI_16750). Alternatively: (S)-Dihydroorotate + NAD+ <=> Orotate + H+ + NADH (R01869, EC 1.3.1.14). Catalysed by dihydroorotate dehydrogenase electron transfer subunit: pyrDII (AARI_31530); dihydroorotate dehydrogenase (NAD+) catalytic subunit: pyrDI (AARI_31480).
(5) Orotate + 5-Phospho-alpha-D-ribose 1-diphosphate <=> Orotidine 5'-phosphate. Orotidine 5'-phosphate + Diphosphate <=> Orotate + 5-Phospho-alpha-D-ribose 1-diphosphate (R01870, EC 2.4.2.10). Catalysed by orotate phosphoribosyltransferase: pyrE (AARI_01960).
(6) Orotidine 5'-phosphate => UMP. Orotidine 5'-phosphate <=> UMP + CO2 (R00965, EC 4.1.1.23). Catalysed by orotidine-5'-phosphate decarboxylase: pyrF (AARI_17120).

## Further reactions
- 3-Ureidopropionate => beta-Alanine. 3-Ureidopropionate + H2O <=> beta-Alanine + CO2 + Ammonia (R00905, EC 3.5.1.6). Catalysed by beta-ureidopropionase / N-carbamoyl-L-amino-acid hydrolase: AARI_31520.
- (R)-3-Ureidoisobutyrate => (R)-3-Amino-2-methylpropanoate. (R)-3-Ureidoisobutyrate + H2O <=> (R)-3-Amino-2-methylpropanoate + CO2 + Ammonia (R04666, EC 3.5.1.6). Catalysed by beta-ureidopropionase / N-carbamoyl-L-amino-acid hydrolase: AARI_31520.
- 3-Oxopropanoate => 3-Hydroxypropanoate. 3-Hydroxypropanoate + NADP+ <=> 3-Oxopropanoate + NADPH + H+ (R09289, EC 1.1.1.-). Catalysed by 3-hydroxypropanoate dehydrogenase: AARI_03450.
- Uracil => UMP. UMP + Diphosphate <=> Uracil + 5-Phospho-alpha-D-ribose 1-diphosphate (R00966, EC 2.4.2.9). Catalysed by uracil phosphoribosyltransferase: upp (AARI_04840); pyrimidine operon attenuation protein / uracil phosphoribosyltransferase: pyrR (AARI_17180).
- UMP => Uridine. UMP + H2O <=> Uridine + Orthophosphate (R00963, EC 3.1.3.5). Catalysed by 5'-nucleotidase: AARI_02770; 5'-nucleotidase: nagD (AARI_02040).
- Uridine => Uracil. Uridine + H2O <=> Uracil + D-Ribose (R01080, EC 3.2.2.3). Catalysed by inosine/uridine nucleosidase: iunH (AARI_00440).
- dUMP => dUDP. ATP + dUMP <=> ADP + dUDP (R02098, EC 2.7.4.9). Catalysed by dTMP kinase: tmk.
- dUMP => Deoxyuridine. dUMP + H2O <=> Deoxyuridine + Orthophosphate (R02102, EC 3.1.3.5). Catalysed by 5'-nucleotidase: AARI_02770; 5'-nucleotidase: nagD.
- Deoxyuridine => dUMP. ATP + Deoxyuridine <=> ADP + dUMP (R02099, EC 2.7.1.21). Catalysed by thymidine kinase: tdk (AARI_02170).
- Deoxyuridine <=> Uracil. Deoxyuridine + Orthophosphate <=> Uracil + 2-Deoxy-D-ribose 1-phosphate (R02484, EC 2.4.2.4). Catalysed by thymidine phosphorylase: deoA (AARI_07340).
- dTMP => Thymidine. dTMP + H2O <=> Thymidine + Orthophosphate (R01569, EC 3.1.3.5). Catalysed by 5'-nucleotidase: AARI_02770; 5'-nucleotidase: nagD.
- Thymidine => dTMP. ATP + Thymidine <=> ADP + dTMP (R01567, EC 2.7.1.21). Catalysed by thymidine kinase: tdk.
- Thymidine <=> Thymine + 2-Deoxy-D-ribose 1-phosphate. Thymidine + Orthophosphate <=> Thymine + 2-Deoxy-D-ribose 1-phosphate (R01570, EC 2.4.2.4). Catalysed by thymidine phosphorylase: deoA.
- dTTP => dTMP. dTTP + H2O <=> dTMP + Diphosphate (R11323, EC 3.6.1.-). Catalysed by nucleoside triphosphate pyrophosphatase: AARI_08350.
- UTP => UMP. UTP + H2O <=> UMP + Diphosphate (R00662, EC 3.6.1.-). Catalysed by nucleoside triphosphate pyrophosphatase: AARI_08350.
- CTP => CMP. CTP + H2O <=> CMP + Diphosphate (R00515, EC 3.6.1.-). Catalysed by nucleoside triphosphate pyrophosphatase: AARI_08350.
- CMP => Cytidine. CMP + H2O <=> Cytidine + Orthophosphate (R00511, EC 3.1.3.5). Catalysed by 5'-nucleotidase: AARI_02770; 5'-nucleotidase: nagD.
- CMP <=> CDP. ATP + CMP <=> ADP + CDP (R00512, EC 2.7.4.25). Catalysed by CMP/dCMP kinase: cmk (AARI_11880).
- dCMP => Deoxycytidine. dCMP + H2O <=> Deoxycytidine + Orthophosphate (R01664, EC 3.1.3.5). Catalysed by 5'-nucleotidase: AARI_02770; 5'-nucleotidase: nagD.
- dCMP <=> dCDP. ATP + dCMP <=> ADP + dCDP (R01665, EC 2.7.4.25). Catalysed by CMP/dCMP kinase: cmk.
- 2'-Deoxy-5-hydroxymethylcytidine-5'-diphosphate => 2'-Deoxy-5-hydroxymethylcytidine-5'-triphosphate. 2'-Deoxy-5-hydroxymethylcytidine-5'-diphosphate + ATP <=> 2'-Deoxy-5-hydroxymethylcytidine-5'-triphosphate + ADP (R00139, EC 2.7.4.6). Catalysed by nucleoside-diphosphate kinase: ndk.
- Deoxycytidine => Deoxyuridine. Deoxycytidine + H2O <=> Deoxyuridine + Ammonia (R02485, EC 3.5.4.5). Catalysed by cytidine deaminase: cdd (AARI_07330).
- dCTP => dUTP. dCTP + H2O <=> dUTP + Ammonia (R02325, EC 3.5.4.13). Catalysed by dCTP deaminase: dcd (AARI_25560).
- Cytidine => Uridine. Cytidine + H2O <=> Uridine + Ammonia (R01878, EC 3.5.4.5). Catalysed by cytidine deaminase: cdd.

## Modules complete in this genome
- Pyrimidine ribonucleotide biosynthesis, UMP => UDP/UTP,CDP/CTP (M00052)
- Deoxyribonucleotide biosynthesis, ADP/GDP/CDP/UDP => dATP/dGTP/dCTP/dUTP (M00053)
- Pyrimidine deoxyribonucleotide biosynthesis, UDP => dTTP (M00938)
